# Cobalamin transport and metabolism - Chlorobium chlorochromatii
KEGG pathway cch04980
Organism: Chlorobium chlorochromatii (Prokaryotes > Bacteria > Chlorobiota > Chlorobium)
Genes are placed on KEGG's reference pathway by orthology. The organism may not use every step.
Class: Organismal Systems > Digestive system

Interactions and regulation (reference wiring, genes placed by orthology)
  Cobamide coenzyme activates Cag_1223 [MUT]/Cag_1222 [MUT].
  Cobamide coenzyme binds Cag_1237 [MMAA].
  Cag_1237 [MMAA] binds Cag_1223 [MUT]/Cag_1222 [MUT].

Genes
  Cag_1237: ArgK protein [K07588; EC 3.6.5.-]
  Cag_1223: heterodimeric methylmalonyl-CoA mutase large subunit precursor [K01847; EC 5.4.99.2]
  Cag_1222: heterodimeric methylmalonyl-CoA mutase small subunit [K01847; EC 5.4.99.2]
  Cag_1692: methionine synthase (B12-dependent) [K00548; EC 2.1.1.13]
